FMN biosynthesis in Sphingorhabdus pulchriflava

Class: Cofactor biosynthesis. Proteins placed by automatic annotation (unreviewed entries).

Sub-pathway: FMN from riboflavin (ATP route)
Step 1 of 1: riboflavin kinase (EC 2.7.1.26); FAD synthase (EC 2.7.7.2). Genes: DXH95_12410 (A0A371B654)
  riboflavin + ATP = FMN + ADP + H(+) [RHEA:14357]
  FMN + ATP + H(+) = FAD + diphosphate [RHEA:17237]
